# DNA damage response > photoreactivation > class II photolyase (PHR1)

Organism: Ceratophyllum demersum
Source: MapMan bin assignment (PLAZA 5.0)

Genes assigned to this bin (1):
- CDE12G0141

Identifier: 14.9.2
Parent bin: DNA damage response > photoreactivation
